Protoporphyrin-IX biosynthesis in Methylocaldum marinum

Class: Porphyrin-containing compound metabolism. Proteins placed by automatic annotation (unreviewed entries).

Sub-pathway: 5-aminolevulinate from L-glutamyl-tRNA(Glu)
Step 1 of 2: glutamyl-tRNA reductase (EC 1.2.1.70). Genes: hemA (sS8_3311, A0A250KZN7)
  (S)-4-amino-5-oxopentanoate + tRNA(Glu) + NADP(+) = L-glutamyl-tRNA(Glu) + NADPH + H(+) [RHEA:12344]
Step 2 of 2: glutamate-1-semialdehyde 2,1-aminomutase (EC 5.4.3.8). Genes: hemL (sS8_0652, A0A250KM10)
  (S)-4-amino-5-oxopentanoate = 5-aminolevulinate [RHEA:14265]

Sub-pathway: coproporphyrinogen-III from 5-aminolevulinate
Step 1 of 4: porphobilinogen synthase (EC 4.2.1.24). Genes: sS8_4619 (A0A250L298)
  2 5-aminolevulinate = porphobilinogen + 2 H2O + H(+) [RHEA:24064]
Step 2 of 4: hydroxymethylbilane synthase (EC 2.5.1.61). Genes: hemC (sS8_5252, A0A250L0A2)
  4 porphobilinogen + H2O = hydroxymethylbilane + 4 NH4(+) [RHEA:13185]
Step 3 of 4: uroporphyrinogen-III synthase (EC 4.2.1.75). Genes: sS8_5251 (A0A250KZQ8)
  hydroxymethylbilane = uroporphyrinogen III + H2O [RHEA:18965]
Step 4 of 4: uroporphyrinogen decarboxylase (EC 4.1.1.37). Genes: hemE (sS8_5325, A0A250L030)
  uroporphyrinogen III + 4 H(+) = coproporphyrinogen III + 4 CO2 [RHEA:19865]

Sub-pathway: protoporphyrinogen-IX from coproporphyrinogen-III (O2 route)
Step 1 of 1: coproporphyrinogen oxidase (EC 1.3.3.3). Genes: hemF (sS8_4621, A0A250KZZ3)
  coproporphyrinogen III + O2 + 2 H(+) = protoporphyrinogen IX + 2 CO2 + 2 H2O [RHEA:18257]

Sub-pathway: protoporphyrin-IX from protoporphyrinogen-IX
Step 1 of 1. Genes: sS8_1470 (A0A250KP25)
  protoporphyrinogen IX + 3 A = protoporphyrin IX + 3 AH2 [RHEA:62000]
